A KEGG organism pathway
Organism: Candidatus Electrothrix communis (Prokaryotes > Bacteria > Thermodesulfobacteriota > Electrothrix)
Genes are placed on KEGG's reference pathway by orthology. The organism may not use every step.

Reactions:
* L-Tyrosine => L-Tyrosyl-tRNA(Tyr). ATP + L-Tyrosine + tRNA(Tyr) <=> AMP + Diphosphate + L-Tyrosyl-tRNA(Tyr) (R02918, EC 6.1.1.1). Catalysed by tyrosyl-tRNA synthetase: tyrS (QTN59_08550).
* L-Alanine => L-Alanyl-tRNA. ATP + L-Alanine + tRNA(Ala) <=> AMP + Diphosphate + L-Alanyl-tRNA (R03038, EC 6.1.1.7). Catalysed by alanyl-tRNA synthetase: alaS (QTN59_15730).
* L-Arginine => L-Arginyl-tRNA(Arg). ATP + L-Arginine + tRNA(Arg) <=> AMP + Diphosphate + L-Arginyl-tRNA(Arg) (R03646, EC 6.1.1.19). Catalysed by arginyl-tRNA synthetase: argS (QTN59_04350).
* L-Asparagine => L-Asparaginyl-tRNA(Asn). ATP + L-Asparagine + tRNA(Asn) <=> AMP + Diphosphate + L-Asparaginyl-tRNA(Asn) (R03648, EC 6.1.1.22). Catalysed by asparaginyl-tRNA synthetase: asnS (QTN59_13690).
* L-Asparaginyl-tRNA(Asn) => L-Aspartyl-tRNA(Asn). L-Asparaginyl-tRNA(Asn) + L-Glutamate + Orthophosphate + ADP <=> L-Aspartyl-tRNA(Asn) + L-Glutamine + ATP + H2O (R04212, EC 6.3.5.6). Catalysed by aspartyl-tRNA(Asn)/glutamyl-tRNA(Gln) amidotransferase subunit A: gatA (QTN59_11945); aspartyl-tRNA(Asn)/glutamyl-tRNA(Gln) amidotransferase subunit B: gatB (QTN59_13230); aspartyl-tRNA(Asn)/glutamyl-tRNA(Gln) amidotransferase subunit C: gatC (QTN59_21120).
* L-Cysteine => L-Cysteinyl-tRNA(Cys). ATP + L-Cysteine + tRNA(Cys) <=> AMP + Diphosphate + L-Cysteinyl-tRNA(Cys) (R03650, EC 6.1.1.16). Catalysed by cysteinyl-tRNA synthetase: cysS (QTN59_00660), cysS (QTN59_09595).
* L-Glutamine => Glutaminyl-tRNA. ATP + L-Glutamine + tRNA(Gln) <=> AMP + Diphosphate + Glutaminyl-tRNA (R03652, EC 6.1.1.18). Catalysed by glutaminyl-tRNA synthetase: QTN59_02105.
* Glutaminyl-tRNA => L-Glutamyl-tRNA(Gln). Glutaminyl-tRNA + L-Glutamate + Orthophosphate + ADP <=> L-Glutamyl-tRNA(Gln) + L-Glutamine + ATP + H2O (R03905, EC 6.3.5.7). Catalysed by aspartyl-tRNA(Asn)/glutamyl-tRNA(Gln) amidotransferase subunit A: gatA; aspartyl-tRNA(Asn)/glutamyl-tRNA(Gln) amidotransferase subunit B: gatB; aspartyl-tRNA(Asn)/glutamyl-tRNA(Gln) amidotransferase subunit C: gatC.
* Glycine => Glycyl-tRNA(Gly). ATP + Glycine + tRNA(Gly) <=> AMP + Diphosphate + Glycyl-tRNA(Gly) (R03654, EC 6.1.1.14). Catalysed by glycyl-tRNA synthetase alpha chain: glyQ (QTN59_15980); glycyl-tRNA synthetase beta chain: glyS (QTN59_00090).
* L-Histidine => L-Histidyl-tRNA(His). ATP + L-Histidine + tRNA(His) <=> AMP + Diphosphate + L-Histidyl-tRNA(His) (R03655, EC 6.1.1.21). Catalysed by histidyl-tRNA synthetase: hisS (QTN59_01900).
* L-Isoleucine => L-Isoleucyl-tRNA(Ile). ATP + L-Isoleucine + tRNA(Ile) <=> AMP + Diphosphate + L-Isoleucyl-tRNA(Ile) (R03656, EC 6.1.1.5). Catalysed by isoleucyl-tRNA synthetase: ileS (QTN59_12970).
* L-Leucine => L-Leucyl-tRNA. ATP + L-Leucine + tRNA(Leu) <=> AMP + Diphosphate + L-Leucyl-tRNA (R03657, EC 6.1.1.4). Catalysed by leucyl-tRNA synthetase: leuS (QTN59_20165).
* L-Lysine => L-Lysyl-tRNA. ATP + L-Lysine + tRNA(Lys) <=> AMP + Diphosphate + L-Lysyl-tRNA (R03658, EC 6.1.1.6). Catalysed by lysyl-tRNA synthetase, class II: lysS (QTN59_06015).
* L-Methionine => L-Methionyl-tRNA. ATP + L-Methionine + tRNA(Met) <=> AMP + Diphosphate + L-Methionyl-tRNA (R03659, EC 6.1.1.10). Catalysed by methionyl-tRNA synthetase: metG (QTN59_16000).
* L-Methionyl-tRNA + 10-Formyltetrahydrofolate <=> Tetrahydrofolate + N-Formylmethionyl-tRNA (R03940, EC 2.1.2.9). Catalysed by methionyl-tRNA formyltransferase: fmt (QTN59_17055).
* L-Phenylalanine => L-Phenylalanyl-tRNA(Phe). ATP + L-Phenylalanine + tRNA(Phe) <=> AMP + Diphosphate + L-Phenylalanyl-tRNA(Phe) (R03660, EC 6.1.1.20). Catalysed by phenylalanyl-tRNA synthetase alpha chain: pheS (QTN59_08935); phenylalanyl-tRNA synthetase beta chain: pheT (QTN59_08930).
* L-Proline => L-Prolyl-tRNA(Pro). ATP + L-Proline + tRNA(Pro) <=> AMP + Diphosphate + L-Prolyl-tRNA(Pro) (R03661, EC 6.1.1.15). Catalysed by prolyl-tRNA synthetase: QTN59_00520.
* L-Serine => L-Seryl-tRNA(Ser). ATP + L-Serine + tRNA(Ser) <=> AMP + Diphosphate + L-Seryl-tRNA(Ser) (R03662, EC 6.1.1.11). Catalysed by seryl-tRNA synthetase: serS (QTN59_04100).
* L-Threonine => L-Threonyl-tRNA(Thr). ATP + L-Threonine + tRNA(Thr) <=> AMP + Diphosphate + L-Threonyl-tRNA(Thr) (R03663, EC 6.1.1.3). Catalysed by threonyl-tRNA synthetase: thrS (QTN59_08955).
* L-Tryptophan => L-Tryptophanyl-tRNA(Trp). ATP + L-Tryptophan + tRNA(Trp) <=> AMP + Diphosphate + L-Tryptophanyl-tRNA(Trp) (R03664, EC 6.1.1.2). Catalysed by tryptophanyl-tRNA synthetase: trpS (QTN59_07030).
* L-Valine => L-Valyl-tRNA(Val). ATP + L-Valine + tRNA(Val) <=> AMP + Diphosphate + L-Valyl-tRNA(Val) (R03665, EC 6.1.1.9). Catalysed by valyl-tRNA synthetase: QTN59_05025.
* L-Aspartate => L-Aspartyl-tRNA(Asp). tRNA(Asp) + L-Aspartate + ATP <=> L-Aspartyl-tRNA(Asp) + Diphosphate + AMP (R05577, EC 6.1.1.12). Catalysed by aspartyl-tRNA synthetase: aspS (QTN59_01905).
* L-Glutamate => L-Glutamyl-tRNA(Glu). tRNA(Glu) + L-Glutamate + ATP <=> L-Glutamyl-tRNA(Glu) + Diphosphate + AMP (R05578, EC 6.1.1.17). Catalysed by glutamyl-tRNA synthetase: gltX (QTN59_06745).
* L-Serine => L-Seryl-tRNA(Sec). ATP + L-Serine + tRNA(Sec) <=> AMP + Diphosphate + L-Seryl-tRNA(Sec) (R08218, EC 6.1.1.11). Catalysed by seryl-tRNA synthetase: serS.
* L-Seryl-tRNA(Sec) => L-Selenocysteinyl-tRNA(Sec). L-Seryl-tRNA(Sec) + Selenophosphoric acid <=> L-Selenocysteinyl-tRNA(Sec) + Orthophosphate (R08219, EC 2.9.1.1). Catalysed by L-seryl-tRNA(Ser) seleniumtransferase: selA (QTN59_10780).

The pathway described above: Aminoacyl-tRNA biosynthesis - Candidatus Electrothrix communis
KEGG pathway ecom00970
Class: Genetic Information Processing > Translation
